Pathway: Alanine, aspartate and glutamate metabolism - Thermoanaerobacterium thermosaccharolyticum DSM 571
KEGG pathway ttm00250
Organism: Thermoanaerobacterium thermosaccharolyticum DSM 571 (Prokaryotes > Bacteria > Clostridia > Thermoanaerobacterium)
The steps and any description are KEGG's general ones. This genome's genes are matched to them by orthology.
Class: Metabolism > Amino acid metabolism

Reactions
L-Glutamate <=> Ammonia + 2-Oxoglutarate. L-Glutamate + NADP+ + H2O <=> 2-Oxoglutarate + Ammonia + NADPH + H+ (R00248, EC 1.4.1.13, 1.4.1.4). Catalysed by glutamate dehydrogenase (NADP+): Tthe_1274; glutamate synthase (NADPH) small chain: Tthe_1158.
L-Glutamine + 2-Oxoglutarate => L-Glutamate. 2 L-Glutamate + NADP+ <=> L-Glutamine + 2-Oxoglutarate + NADPH + H+ (R00114, EC 1.4.1.13). Catalysed by glutamate synthase (NADPH) small chain: Tthe_1158.
L-Glutamate => L-Glutamine. ATP + L-Glutamate + Ammonia <=> ADP + Orthophosphate + L-Glutamine (R00253, EC 6.3.1.2). Catalysed by glutamine synthetase: Tthe_1064, Tthe_1211.
L-Glutamine => Ammonia + L-Glutamate. L-Glutamine + H2O <=> L-Glutamate + Ammonia (R00256, EC 6.3.5.5). Catalysed by carbamoyl-phosphate synthase large subunit: Tthe_0245; carbamoyl-phosphate synthase small subunit: Tthe_0244.
L-Glutamine => Carbamoyl phosphate. 2 ATP + L-Glutamine + HCO3- + H2O <=> 2 ADP + Orthophosphate + L-Glutamate + Carbamoyl phosphate (R00575, EC 6.3.5.5). Catalysed by carbamoyl-phosphate synthase large subunit: Tthe_0245; carbamoyl-phosphate synthase small subunit: Tthe_0244.
L-Glutamine => D-Glucosamine 6-phosphate. L-Glutamine + D-Fructose 6-phosphate <=> L-Glutamate + D-Glucosamine 6-phosphate (R00768, EC 2.6.1.16). Catalysed by glutamine---fructose-6-phosphate transaminase (isomerizing): Tthe_0494.
L-Glutamine => 5-Phosphoribosylamine. 5-Phosphoribosylamine + Diphosphate + L-Glutamate <=> L-Glutamine + 5-Phospho-alpha-D-ribose 1-diphosphate + H2O (R01072, EC 2.4.2.14). Catalysed by amidophosphoribosyltransferase: Tthe_2111.
L-Aspartate <=> Oxaloacetate. L-Aspartate + 2-Oxoglutarate <=> Oxaloacetate + L-Glutamate (R00355, EC 2.6.1.1). Catalysed by aspartate aminotransferase: Tthe_1380.
L-Aspartate => Oxaloacetate. L-Aspartate + H2O + Oxygen <=> Oxaloacetate + Ammonia + Hydrogen peroxide (R00357, EC 1.4.3.16). Catalysed by L-aspartate oxidase: Tthe_0547.
L-Aspartate => Fumarate. L-Aspartate <=> Fumarate + Ammonia (R00490, EC 4.3.1.1). Catalysed by aspartate ammonia-lyase: Tthe_0255.
L-Aspartate <=> L-Asparagine. ATP + L-Aspartate + L-Glutamine + H2O <=> AMP + Diphosphate + L-Asparagine + L-Glutamate (R00578, EC 6.3.5.4). Catalysed by asparagine synthase (glutamine-hydrolysing): Tthe_1815, Tthe_1983.
L-Aspartate => N6-(1,2-Dicarboxyethyl)-AMP. GTP + IMP + L-Aspartate <=> GDP + Orthophosphate + N6-(1,2-Dicarboxyethyl)-AMP (R01135, EC 6.3.4.4). Catalysed by adenylosuccinate synthase: Tthe_2715.
N6-(1,2-Dicarboxyethyl)-AMP => Fumarate. N6-(1,2-Dicarboxyethyl)-AMP <=> Fumarate + AMP (R01083, EC 4.3.2.2). Catalysed by adenylosuccinate lyase: Tthe_1379.
L-Aspartate => N-Carbamoyl-L-aspartate. Carbamoyl phosphate + L-Aspartate <=> Orthophosphate + N-Carbamoyl-L-aspartate (R01397, EC 2.1.3.2). Catalysed by aspartate carbamoyltransferase catalytic subunit: Tthe_1544.
L-Aspartate => N-(L-Arginino)succinate. ATP + L-Citrulline + L-Aspartate <=> AMP + Diphosphate + N-(L-Arginino)succinate (R01954, EC 6.3.4.5). Catalysed by argininosuccinate synthase: Tthe_0246.
N-(L-Arginino)succinate => Fumarate. N-(L-Arginino)succinate <=> Fumarate + L-Arginine (R01086, EC 4.3.2.1). Catalysed by argininosuccinate lyase: Tthe_0247.

Compounds on the reference map, across all species
Ammonia; Pyruvate; L-Glutamate; 2-Oxoglutarate; Oxaloacetate; L-Alanine; Succinate; L-Aspartate; L-Glutamine; Fumarate; L-Asparagine; Citrate; Carbamoyl phosphate; Succinate semialdehyde; 4-Aminobutanoate; D-Glucosamine 6-phosphate; D-Aspartate; N-Carbamoyl-L-aspartate; 2-Oxoglutaramate; N-Acetyl-L-aspartate; 2-Oxosuccinamate; 5-Phosphoribosylamine; N-(L-Arginino)succinate; N6-(1,2-Dicarboxyethyl)-AMP; (S)-1-Pyrroline-5-carboxylate; N-Acetylaspartylglutamate; beta-Citryl-L-glutamate; N-Acetylaspartylglutamylglutamate

Related pathways
Glycolysis / Gluconeogenesis; Citrate cycle (TCA cycle); Arginine biosynthesis; Purine metabolism; Pyrimidine metabolism; Glycine, serine and threonine metabolism; Monobactam biosynthesis; Lysine biosynthesis; Arginine and proline metabolism; Histidine metabolism; beta-Alanine metabolism; Cyanoamino acid metabolism; D-Amino acid metabolism; Glutathione metabolism; Amino sugar and nucleotide sugar metabolism; Pyruvate metabolism; Glyoxylate and dicarboxylate metabolism; Butanoate metabolism; C5-Branched dibasic acid metabolism; Nicotinate and nicotinamide metabolism; Pantothenate and CoA biosynthesis; Porphyrin metabolism; Nitrogen metabolism
